A KEGG organism pathway
Organism: Alkalihalobacillus sp. LMS39 (Prokaryotes > Bacteria > Bacilli > Alkalihalobacillus)
Genes are placed on KEGG's reference pathway by orthology. The organism may not use every step.

Reactions
  L-Asparagine => L-Aspartate. L-Asparagine + H2O <=> L-Aspartate + Ammonia (R00485, EC 3.5.1.1). Catalysed by L-asparaginase: MM271_14055.
  3-Cyano-L-alanine => gamma-Glutamyl-beta-cyanoalanine. 3-Cyano-L-alanine + L-Glutamate <=> gamma-Glutamyl-beta-cyanoalanine + H2O (R03970, EC 2.3.2.2). Catalysed by gamma-glutamyltranspeptidase / glutathione hydrolase: MM271_04890.
  3-Aminopropiononitrile => gamma-Glutamyl-beta-aminopropiononitrile. 3-Aminopropiononitrile + L-Glutamate <=> gamma-Glutamyl-beta-aminopropiononitrile + H2O (R03971, EC 2.3.2.2). Catalysed by gamma-glutamyltranspeptidase / glutathione hydrolase: MM271_04890.
  Dhurrin => (S)-4-Hydroxymandelonitrile. Dhurrin + H2O <=> (S)-4-Hydroxymandelonitrile + beta-D-Glucose (R10035, EC 3.2.1.21). Catalysed by beta-glucosidase: MM271_20880; beta-glucosidase: MM271_10610, MM271_12100, MM271_19055.
  Glycine <=> L-Serine. 5,10-Methylenetetrahydrofolate + Glycine + H2O <=> Tetrahydrofolate + L-Serine (R00945, EC 2.1.2.1). Catalysed by glycine hydroxymethyltransferase: MM271_22710.
  Prunasin => Mandelonitrile. Prunasin + H2O <=> Mandelonitrile + D-Glucose (R02558, EC 3.2.1.21). Catalysed by beta-glucosidase: MM271_20880; beta-glucosidase: MM271_10610, MM271_12100, MM271_19055.
  Amygdalin => Prunasin. Prunasin + D-Glucose <=> Amygdalin + H2O (R02985, EC 3.2.1.21). Catalysed by beta-glucosidase: MM271_20880; beta-glucosidase: MM271_10610, MM271_12100, MM271_19055.
  Lotaustralin => (2R)-2-Hydroxy-2-methylbutanenitrile. Lotaustralin + H2O <=> (2R)-2-Hydroxy-2-methylbutanenitrile + beta-D-Glucose (R10039, EC 3.2.1.21). Catalysed by beta-glucosidase: MM271_20880; beta-glucosidase: MM271_10610, MM271_12100, MM271_19055.
  Linamarin => Acetone cyanohydrin. Linamarin + H2O <=> Acetone cyanohydrin + beta-D-Glucose (R10040, EC 3.2.1.21). Catalysed by beta-glucosidase: MM271_20880; beta-glucosidase: MM271_10610, MM271_12100, MM271_19055.

The pathway described above: Cyanoamino acid metabolism - Alkalihalobacillus sp. LMS39
KEGG pathway alkl00460
Class: Metabolism > Metabolism of other amino acids
